# Cholinergic synapse - Crocuta crocuta (spotted hyena)
KEGG pathway ccru04725
Organism: Crocuta crocuta (spotted hyena) (Eukaryotes > Animals > Mammals > Carnivora)
Projected from a reference pathway through KEGG orthologs, so not all of it need apply to this organism.
Only part of this genome's gene assignments is listed here.
Class: Organismal Systems > Nervous system

Acetylcholine (ACh) is a neurotransmitter widely distributed in the central (and also peripheral, autonomic and enteric) nervous system (CNS). In the CNS, ACh facilitates many functions, such as learning, memory, attention and motor control. When released in the synaptic cleft, ACh binds to two distinct types of receptors: Ionotropic nicotinic acetylcholine receptors (nAChR) and metabotropic muscarinic acetylcholine receptors (mAChRs). The activation of nAChR by ACh leads to the rapid influx of Na+ and Ca2+ and subsequent cellular depolarization. Activation of mAChRs is relatively slow (milliseconds to seconds) and, depending on the subtypes present (M1-M5), they directly alter cellular homeostasis of phospholipase C, inositol trisphosphate, cAMP, and free calcium. In the cleft, ACh may also be hydrolyzed by acetylcholinesterase (AChE) into choline and acetate. The choline derived from ACh hydrolysis is recovered by a presynaptic high-affinity choline transporter (CHT).

Interactions and regulation (reference wiring, genes placed by orthology):
  Calcium cation activates PRKCA/PRKCB/PRKCG.
  Acetylcholine activates CHRM2, CHRNA7, CHRM1/CHRM3/CHRM5, CHRM5, CHRM3, CHRM1 and CHRNA7 group (CHRNA7, CHRNA4, CHRNB2, CHRNA3, CHRNB4, CHRNA6).
  CHRM2 activates GNAI1 group (GNAI1, GNAI3, GNAI2, GNB1, GNB3, GNB5, GNG3, GNG4, GNG5, GNG7, GNG10, GNG11, GNGT2, 144240989 [GNG5]).
  GNAI1 group inhibits CACNA1A/CACNA1B.
  CHRM1 activates GNA11/144227671 [GNAQ].
  GNA11/144227671 [GNAQ] activates PLCB1 group (PLCB1, PLCB4, PLCB3, PLCB2).
  PLCB1 group activates D-myo-Inositol 1,4,5-trisphosphate and Diacylglycerol.
  Diacylglycerol activates PRKCA/PRKCB/PRKCG.
  D-myo-Inositol 1,4,5-trisphosphate activates ITPR1/ITPR2.
  CHRM3 activates GNA11/144227671 [GNAQ].
  CHRM5 activates GNA11/144227671 [GNAQ].
  GNAI1 group activates KCNJ3 and PIK3CG/PIK3R5/PIK3R6.
  GNAI1 group inhibits ADCY1 group (ADCY1, ADCY2, ADCY3, ADCY4, ADCY5, ADCY6, ADCY7, ADCY8, ADCY9).
  PIK3CG/PIK3R5/PIK3R6 indirectly activates HRAS/KRAS/NRAS.
  HRAS/KRAS/NRAS indirectly activates MAP2K1.
  MAP2K1 activates MAPK1/MAPK3 by phosphorylation.
  MAPK1/MAPK3 activates FOS.
  ADCY1 group activates 3',5'-Cyclic AMP.
  3',5'-Cyclic AMP activates PRKACA/PRKACB.
  PRKACA/PRKACB activates Sodium cation/Calcium cation.
  PRKACA/PRKACB activates ADCY1 group.
  PRKACA/PRKACB indirectly activates MAPK1/MAPK3.
  Sodium cation/Calcium cation activates CAMK2D group (CAMK2D, CAMK2B, CAMK2A, CAMK2G, CAMK4) and FYN.
  FYN activates PIK3CB group (PIK3CB, PIK3CD, PIK3CA, PIK3R3, PIK3R1, PIK3R2).
  PIK3CB group activates AKT3/AKT2/AKT1 by phosphorylation.
  AKT3/AKT2/AKT1 activates BCL2.
  CAMK2D group indirectly activates MAPK1/MAPK3.
  MAPK1/MAPK3 indirectly activates CREB1 group (CREB1, ATF4, CREB3L3, CREB3, CREB3L4, CREB3L1, CREB3L2, CREB5).
  CHRNA7 group activates JAK2.
  JAK2 activates PIK3CB group.

Genes:
  CHAT (144216967): choline O-acetyltransferase [K00623; EC 2.3.1.6]
  PIK3CB (144225483): phosphatidylinositol-4,5-bisphosphate 3-kinase catalytic subunit alpha/beta/delta [K00922; EC 2.7.1.153]
  PIK3CD (144231399): phosphatidylinositol-4,5-bisphosphate 3-kinase catalytic subunit alpha/beta/delta [K00922; EC 2.7.1.153]
  PIK3CA (144236923): phosphatidylinositol-4,5-bisphosphate 3-kinase catalytic subunit alpha/beta/delta [K00922; EC 2.7.1.153]
  ACHE (144227086): acetylcholinesterase [K01049; EC 3.1.1.7]
  BCL2 (144242671): apoptosis regulator Bcl-2 [K02161]
  PIK3R3 (144221580): phosphoinositide-3-kinase regulatory subunit alpha/beta/delta [K02649]
  PIK3R1 (144239466): phosphoinositide-3-kinase regulatory subunit alpha/beta/delta [K02649]
  PIK3R2 (144242202): phosphoinositide-3-kinase regulatory subunit alpha/beta/delta [K02649]
  PRKCA (144244983): classical protein kinase C alpha type [K02677; EC 2.7.11.13]
  HRAS (144239339): GTPase HRas [K02833]
  CHRM1 (144227906): muscarinic acetylcholine receptor M1 [K04129]
  CHRM2 (144237074): muscarinic acetylcholine receptor M2 [K04130]
  CHRM3 (144221427): muscarinic acetylcholine receptor M3 [K04131]
  CHRM5 (144237955): muscarinic acetylcholine receptor M5 [K04133]
  CACNA1A (144233042): voltage-dependent calcium channel P/Q type alpha-1A [K04344]
  PRKACA (144232647): protein kinase A [K04345; EC 2.7.11.11]
  PRKACB (144237388): protein kinase A [K04345; EC 2.7.11.11]
  MAP2K1 (144217272): mitogen-activated protein kinase kinase 1 [K04368; EC 2.7.12.2]
  MAPK1 (144216498): mitogen-activated protein kinase 1/3 [K04371; EC 2.7.11.24]
  MAPK3 (144228564): mitogen-activated protein kinase 1/3 [K04371; EC 2.7.11.24]
  ATF4 (144226517): cyclic AMP-dependent transcription factor ATF-4 [K04374]
  FOS (144220477): proto-oncogene protein c-fos [K04379]
  JAK2 (144227715): Janus kinase 2 [K04447; EC 2.7.10.2]
  AKT3 (144229726): RAC serine/threonine-protein kinase [K04456; EC 2.7.11.1]
  AKT2 (144239761): RAC serine/threonine-protein kinase [K04456; EC 2.7.11.1]
  AKT1 (144241842): RAC serine/threonine-protein kinase [K04456; EC 2.7.11.1]
  CAMK2D (144224170): calcium/calmodulin-dependent protein kinase (CaM kinase) II [K04515; EC 2.7.11.17]
  CAMK2B (144233014): calcium/calmodulin-dependent protein kinase (CaM kinase) II [K04515; EC 2.7.11.17]
  CAMK2A (144235462): calcium/calmodulin-dependent protein kinase (CaM kinase) II [K04515; EC 2.7.11.17]
  CAMK2G (144243437): calcium/calmodulin-dependent protein kinase (CaM kinase) II [K04515; EC 2.7.11.17]
  GNB1 (144231433): guanine nucleotide-binding protein G(I)/G(S)/G(T) subunit beta-1 [K04536]
  GNB5 (144231827): guanine nucleotide-binding protein subunit beta-5 [K04539]
  GNG3 (144227889): guanine nucleotide-binding protein G(I)/G(S)/G(O) subunit gamma-3 [K04540]
  GNG4 (144221256): guanine nucleotide-binding protein G(I)/G(S)/G(O) subunit gamma-4 [K04541]
  GNG5 (144237445): guanine nucleotide-binding protein G(I)/G(S)/G(O) subunit gamma-5 [K04542]
  144240989: guanine nucleotide-binding protein G(I)/G(S)/G(O) subunit gamma-5 [K04542]
  GNG7 (144228686): guanine nucleotide-binding protein G(I)/G(S)/G(O) subunit gamma-7 [K04543]
  GNG10 (144236235): guanine nucleotide-binding protein G(I)/G(S)/G(O) subunit gamma-10 [K04545]
  GNG11 (144232504): guanine nucleotide-binding protein G(I)/G(S)/G(O) subunit gamma-11 [K04546]
  GNGT2 (144242084): guanine nucleotide-binding protein G(I)/G(S)/G(O) subunit gamma-T2 [K04549]
  GNAI1 (144218587): guanine nucleotide-binding protein G(i) subunit alpha [K04630]
  GNAI3 (144232748): guanine nucleotide-binding protein G(i) subunit alpha [K04630]
  GNAI2 (144242191): guanine nucleotide-binding protein G(i) subunit alpha [K04630]
  144227671: guanine nucleotide-binding protein G(q) subunit alpha [K04634]
  GNA11 (144218920): guanine nucleotide-binding protein subunit alpha-11 [K04635]
  CHRNA3 (144240074): nicotinic acetylcholine receptor alpha-3 [K04805]
  CHRNA4 (144225577): nicotinic acetylcholine receptor alpha-4 [K04806]
  CHRNA6 (144239088): nicotinic acetylcholine receptor alpha-6 [K04808]
  CHRNA7 (144230195): nicotinic acetylcholine receptor alpha-7 [K04809]
  CHRNB2 (144231557): nicotinic acetylcholine receptor beta-2 [K04813]
  CHRNB4 (144240061): nicotinic acetylcholine receptor beta-4 [K04815]
  CACNA1B (144237815): voltage-dependent calcium channel N type alpha-1B [K04849]
  CACNA1C (144227550): voltage-dependent calcium channel L type alpha-1C [K04850]
  CACNA1D (144219454): voltage-dependent calcium channel L type alpha-1D [K04851]
  CACNA1F (144222480): voltage-dependent calcium channel L type alpha-1F [K04853]
  CACNA1S (144238329): voltage-dependent calcium channel L type alpha-1S [K04857]
  KCNQ1 (144225872): potassium voltage-gated channel KQT-like subfamily member 1 [K04926]
  KCNQ2 (144225596): potassium voltage-gated channel KQT-like subfamily member 2 [K04927]
  KCNQ4 (144221605): potassium voltage-gated channel KQT-like subfamily member 4 [K04929]
  ITPR1 (144231304): inositol 1,4,5-triphosphate receptor type 1 [K04958]
  ITPR2 (144240273): inositol 1,4,5-triphosphate receptor type 2 [K04959]
  KCNJ2 (144245004): potassium inwardly-rectifying channel subfamily J member 2 [K04996]
  KCNJ3 (144234481): potassium inwardly-rectifying channel subfamily J member 3 [K04997]
  KCNJ12 (144217187): potassium inwardly-rectifying channel subfamily J member 12/18 [K05005]
  KCNJ14 (144217448): potassium inwardly-rectifying channel subfamily J member 14 [K05007]
  FYN (144244607): tyrosine-protein kinase Fyn [K05703; EC 2.7.10.2]
  PLCB1 (144219189): phosphatidylinositol phospholipase C, beta [K05858; EC 3.1.4.11]
  PLCB4 (144219198): phosphatidylinositol phospholipase C, beta [K05858; EC 3.1.4.11]
  PLCB3 (144227830): phosphatidylinositol phospholipase C, beta [K05858; EC 3.1.4.11]
  PLCB2 (144231817): phosphatidylinositol phospholipase C, beta [K05858; EC 3.1.4.11]
  CAMK4 (144225923): calcium/calmodulin-dependent protein kinase IV [K05869; EC 2.7.11.17]
  CREB1 (144237512): cyclic AMP-responsive element-binding protein 1 [K05870]
  GNB3 (144227472): guanine nucleotide-binding protein G(I)/G(S)/G(T) subunit beta-3 [K07825]
  KRAS (144240285): GTPase KRas [K07827]
  NRAS (144233955): GTPase NRas [K07828]
  ADCY1 (144232996): adenylate cyclase 1 [K08041; EC 4.6.1.1]
  ADCY2 (144219446): adenylate cyclase 2 [K08042; EC 4.6.1.1]
  ADCY3 (144239861): adenylate cyclase 3 [K08043; EC 4.6.1.1]
  ADCY4 (144236771): adenylate cyclase 4 [K08044; EC 4.6.1.1]
  ADCY5 (144234334): adenylate cyclase 5 [K08045; EC 4.6.1.1]
  ADCY6 (144222713): adenylate cyclase 6 [K08046; EC 4.6.1.1]
  ADCY7 (144220895): adenylate cyclase 7 [K08047; EC 4.6.1.1]
  ADCY8 (144219891): adenylate cyclase 8 [K08048; EC 4.6.1.1]
  ADCY9 (144230301): adenylate cyclase 9 [K08049; EC 4.6.1.1]
  CREB5 (144240982): cyclic AMP-responsive element-binding protein 5 [K09047]
  CREB3L3 (144216861): cyclic AMP-responsive element-binding protein 3 [K09048]
  CREB3 (144225070): cyclic AMP-responsive element-binding protein 3 [K09048]
  CREB3L4 (144231608): cyclic AMP-responsive element-binding protein 3 [K09048]
  CREB3L1 (144234170): cyclic AMP-responsive element-binding protein 3 [K09048]
  CREB3L2 (144245689): cyclic AMP-responsive element-binding protein 3 [K09048]
  SLC18A3 (144217032): MFS transporter, DHA1 family, solute carrier family 18 (vesicular acetylcholine transporter), member A3 [K14636]
  PRKCB (144228651): classical protein kinase C beta type [K19662; EC 2.7.11.13]
  PRKCG (144225799): classical protein kinase C gamma type [K19663; EC 2.7.11.13]
  PIK3CG (144226806): phosphatidylinositol-4,5-bisphosphate 3-kinase catalytic subunit gamma [K21289; EC 2.7.1.153]
  PIK3R5 (144217084): phosphoinositide-3-kinase regulatory subunit 5/6 [K21290]
  PIK3R6 (144217190): phosphoinositide-3-kinase regulatory subunit 5/6 [K21290]
